F511_03256 targets
Dorcoceras hygrometricum, PlantRegMap

Method: promoter scan with the factor's binding motif, no further support

Genes with the motif in their promoter (327):
F511_00199, F511_00207, F511_01043, F511_01104, F511_01195, F511_01701, F511_01771, F511_01888, F511_02162, F511_02254, F511_02327, F511_02408, F511_02504, F511_02990, F511_03022, F511_03191, F511_03192, F511_03364, F511_03438, F511_03594, F511_03650, F511_03957, F511_03960, F511_03991, F511_04116,
F511_04228, F511_04473, F511_04560, F511_04685, F511_04712, F511_04767, F511_04809, F511_05021, F511_05124, F511_05140, F511_05204, F511_05220, F511_05302, F511_05657, F511_05775, F511_05952, F511_05953, F511_06137, F511_06967, F511_07201, F511_07270, F511_07301, F511_07612, F511_07865, F511_07890,
F511_08563, F511_08597, F511_08665, F511_08693, F511_08826, F511_08989, F511_09040, F511_09163, F511_09326, F511_09789, F511_09930, F511_10001, F511_10132, F511_10209, F511_10305, F511_10705, F511_10861, F511_10896, F511_10925, F511_11174, F511_11300, F511_11488, F511_11809, F511_11856, F511_11875,
F511_11906, F511_12012, F511_12032, F511_12033, F511_12055, F511_12199, F511_12531, F511_12591, F511_12989, F511_13174, F511_13191, F511_13502, F511_13527, F511_13734, F511_13870, F511_13960, F511_14098, F511_14592, F511_15435, F511_15568, F511_15772, F511_15796, F511_15814, F511_16071, F511_16186,
F511_16270, F511_16544, F511_16654, F511_16768, F511_16934, F511_17006, F511_17254, F511_17262, F511_18341, F511_18562, F511_18721, F511_18818, F511_18844, F511_19171, F511_19301, F511_19592, F511_19819, F511_19846, F511_19884, F511_20028, F511_20195, F511_20198, F511_20394, F511_20837, F511_21077,
F511_21091, F511_21119, F511_21224, F511_21542, F511_21658, F511_21821, F511_21840, F511_22223, F511_22232, F511_22382, F511_22677, F511_23217, F511_23254, F511_23423, F511_23740, F511_23786, F511_23794, F511_24350, F511_24480, F511_24740, F511_24925, F511_25145, F511_25495, F511_25589, F511_25700,
F511_25855, F511_25871, F511_26307, F511_26476, F511_26552, F511_26620, F511_26687, F511_26709, F511_26939, F511_27035, F511_27243, F511_27331, F511_27494, F511_27561, F511_27692, F511_27770, F511_28060, F511_28088, F511_28173, F511_28196, F511_28275, F511_28479, F511_28615, F511_28666, F511_28790,
F511_28803, F511_29203, F511_29380, F511_29388, F511_29421, F511_29650, F511_29658, F511_29660, F511_29676, F511_29859, F511_29878, F511_29885, F511_30057, F511_30274, F511_30320, F511_30883, F511_30915, F511_30918, F511_31048, F511_31517, F511_31577, F511_31933, F511_32075, F511_32138, F511_32248,
F511_32414, F511_32649, F511_32662, F511_32808, F511_32923, F511_32929, F511_32988, F511_33013, F511_33052, F511_33262, F511_33425, F511_33515, F511_33840, F511_33843, F511_34011, F511_34417, F511_34442, F511_34508, F511_34509, F511_34794, F511_35038, F511_35214, F511_35772, F511_35881, F511_36121,
F511_36879, F511_36923, F511_37060, F511_37172, F511_37237, F511_37321, F511_37532, F511_37909, F511_38175, F511_38242, F511_38287, F511_38431, F511_38542, F511_38615, F511_38649, F511_38686, F511_38689, F511_39043, F511_39199, F511_39269, F511_39597, F511_39619, F511_39802, F511_39848, F511_40067,
F511_40270, F511_40534, F511_40536, F511_40564, F511_40674, F511_40781, F511_40872, F511_40947, F511_41370, F511_41579, F511_41594, F511_41633, F511_41756, F511_41892, F511_41949, F511_42009, F511_42068, F511_42096, F511_42148, F511_42196, F511_42309, F511_42447, F511_42497, F511_42571, F511_42886,
F511_42932, F511_43054, F511_43268, F511_43271, F511_43558, F511_43607, F511_43666, F511_43696, F511_43777, F511_43901, F511_43985, F511_44062, F511_44070, F511_44167, F511_44213, F511_44267, F511_44531, F511_44629, F511_44633, F511_44732, F511_44769, F511_44931, F511_45002, F511_45074, F511_45075,
F511_45089, F511_45149, F511_45240, F511_45280, F511_45453, F511_45549, F511_45625, F511_45658, F511_45686, F511_45725, F511_45846, F511_45847, F511_45902, F511_45925, F511_45945, F511_45993, F511_46074, F511_46099, F511_46160, F511_46203, F511_46221, F511_46318, F511_46332, F511_46495, F511_46529,
F511_46606, F511_46761
